A KEGG organism pathway
Organism: Fusobacterium hwasookii (Prokaryotes > Bacteria > Fusobacteriota > Fusobacterium)
Genes are placed on KEGG's reference pathway by orthology. The organism may not use every step.

[Genes]
- RN87_02615: DNA-directed RNA polymerase subunit beta [K03043; EC 2.7.7.6]
- RN87_02620: DNA-directed RNA polymerase subunit beta' [K03046; EC 2.7.7.6]
- RN87_10490: DNA-directed RNA polymerase subunit alpha [K03040; EC 2.7.7.6]
- RN87_02635: DNA-directed RNA polymerase subunit omega [K03060; EC 2.7.7.6]

The pathway described above: RNA polymerase - Fusobacterium hwasookii
KEGG pathway fhw03020
Class: Genetic Information Processing > Transcription
